One subsystem of EMBL GEMs Mycobacterium aurum, a genome-scale metabolic model of Mycobacterium aurum: 8 reactions and 12 genes.
The model file names no subsystems; reactions are grouped by the subsystem or pathway that their identifiers have in BiGG, VMH, KEGG or MetaCyc, so a group may be only a fragment of its pathway.

1. BMNMSHS
   Mycothiol (reduced) + Bimane => 2 H+ + Bimane conjugated mycothiol (mtb)  (cytosol)

2. Cys-1D-myo-inositol 2-deoxy-D-glucopyranoside synthase
   ATP + L-Cysteine + 1D-myo-inositol 2-deoxy-D-glucopyranoside => AMP + 2 H+ + Diphosphate + Cys-1D-myo-inositol 2-deoxy-D-glucopyranoside  (cytosol)
   Genes: WP_087023234.1

3. CYTBD2
   2 H+ [cytosol] + Menaquinol 8 [cytosol] + 0.5 O2 [cytosol] => H2O [cytosol] + Menaquinone 8 [cytosol] + 2 H+ [extracellular space]
   Genes: WP_087024372.1 and WP_087024374.1 and WP_087027071.1 and WP_087032287.1

4. Formyl coa hydrolase, EC 3.1.2.10
   Formyl-CoA + H2O => Coenzyme A + Formate + H+  (cytosol)
   Genes: WP_087022682.1

5. MYCTR
   Nicotinamide adenine dinucleotide phosphate + 2 Mycothiol (reduced) <=> H+ + Nicotinamide adenine dinucleotide phosphate - reduced + Mycothiol (oxidized - dimer)  (cytosol)
   Genes: WP_087022068.1

6. MYCTR2
   Oxidized glutathione + 2 Mycothiol (reduced) <=> 2 Reduced glutathione + Mycothiol (oxidized - dimer)  (cytosol)
   Genes: WP_087022068.1

7. Peroxidase (multiple substrates), EC 1.11.1.7
   Hydrogen peroxide + Methanol => Formaldehyde + 2 H2O  (cytosol)
   Genes: WP_087029017.1

8. Aldehyde dehydrogenase  formaldehyde  NAD, EC 1.2.1.46
   Formaldehyde + H2O + Nicotinamide adenine dinucleotide => Formate + 2 H+ + Nicotinamide adenine dinucleotide - reduced  (cytosol)
   Genes: WP_087021428.1 or WP_087024710.1 or WP_087029586.1 or WP_087032601.1

Subsystem: Redox Metabolism